Exopolysaccharide biosynthesis - Rhodococcus triatomae
KEGG pathway rtm00543
Organism: Rhodococcus triatomae (Prokaryotes > Bacteria > Actinomycetota > Rhodococcus)
Derived from the reference map by orthology, which does not show that the pathway is active here.
Class: Metabolism > Glycan biosynthesis and metabolism

Extracellular polysaccharides or exopolysaccharides (EPS) are diverse macromolecules synthesized by microorganisms and secreted into the surrounding environment. Major parts of biofilms for bacterial communities are formed by exopolysaccharides, such as colonic acid, alginate, Psl polysaccharide, poly-N-acetyl-glucosamine and vibrio polysaccharide. Other examples of EPSs include amylovoran and stewartan in plant-pathogenic bacteria, as well as industrially used xanthan.

Genes:
* G4H71_02525: undecaprenyl/decaprenyl-phosphate alpha-N-acetylglucosaminyl 1-phosphate transferase [K02851; EC 2.7.8.33, 2.7.8.35]
* cysE (G4H71_12740): serine O-acetyltransferase [K00640; EC 2.3.1.30]
